L-tryptophan biosynthesis in Erythrobacter aureus

Class: Amino-acid biosynthesis. Proteins placed by automatic annotation (unreviewed entries).

Sub-pathway: L-tryptophan from chorismate
Step 1 of 5: anthranilate synthase (EC 4.1.3.27). Genes: trpE (DVR09_10130, A0A345YFD7)
  chorismate + L-glutamine = anthranilate + pyruvate + L-glutamate + H(+) [RHEA:21732]
Step 2 of 5: anthranilate phosphoribosyltransferase (EC 2.4.2.18). Genes: trpD (DVR09_10150, A0A345YFE1)
  N-(5-phospho-beta-D-ribosyl)anthranilate + diphosphate = 5-phospho-alpha-D-ribose 1-diphosphate + anthranilate [RHEA:11768]
Step 3 of 5: phosphoribosylanthranilate isomerase (EC 5.3.1.24). Genes: trpF (DVR09_11170, A0A345YFW2)
  N-(5-phospho-beta-D-ribosyl)anthranilate = 1-(2-carboxyphenylamino)-1-deoxy-D-ribulose 5-phosphate [RHEA:21540]
Step 4 of 5: indole-3-glycerol-phosphate synthase (EC 4.1.1.48). Genes: trpC (DVR09_10155, A0A345YFE2)
  1-(2-carboxyphenylamino)-1-deoxy-D-ribulose 5-phosphate + H(+) = (1S,2R)-1-C-(indol-3-yl)glycerol 3-phosphate + CO2 + H2O [RHEA:23476]
Step 5 of 5: tryptophan synthase (EC 4.2.1.20). Genes: trpA (DVR09_11180, A0A345YFW3)
  (1S,2R)-1-C-(indol-3-yl)glycerol 3-phosphate + L-serine = D-glyceraldehyde 3-phosphate + L-tryptophan + H2O [RHEA:10532]
